Organism: Pseudomonas eucalypticola. Proteins placed by automatic annotation (unreviewed entries).

Sub-pathway: IMP from 5-formamido-1-(5-phospho-D-ribosyl)imidazole-4-carboxamide
Step 1 of 1: IMP cyclohydrolase (EC 3.5.4.10); phosphoribosylaminoimidazolecarboxamide formyltransferase (EC 2.1.2.3). Genes: purH (HWQ56_03160, A0A7D5D4G4)
  IMP + H2O = 5-formamido-1-(5-phospho-D-ribosyl)imidazole-4-carboxamide [RHEA:18445]
  (6R)-10-formyltetrahydrofolate + 5-amino-1-(5-phospho-beta-D-ribosyl)imidazole-4-carboxamide = 5-formamido-1-(5-phospho-D-ribosyl)imidazole-4-carboxamide + (6S)-5,6,7,8-tetrahydrofolate [RHEA:22192]

Sub-pathway: N(1)-(5-phospho-D-ribosyl)glycinamide from 5-phospho-alpha-D-ribose 1-diphosphate
Step 1 of 2: amidophosphoribosyltransferase (EC 2.4.2.14). Genes: purF (HWQ56_07655, A0A7D5GZI2)
  5-phospho-beta-D-ribosylamine + L-glutamate + diphosphate = 5-phospho-alpha-D-ribose 1-diphosphate + L-glutamine + H2O [RHEA:14905]
Step 2 of 2: phosphoribosylamine--glycine ligase (EC 6.3.4.13). Genes: purD (HWQ56_03155, A0A7D5D4Z6)
  5-phospho-beta-D-ribosylamine + glycine + ATP = N(1)-(5-phospho-beta-D-ribosyl)glycinamide + ADP + phosphate + H(+) [RHEA:17453]

Sub-pathway: N(2)-formyl-N(1)-(5-phospho-D-ribosyl)glycinamide from N(1)-(5-phospho-D-ribosyl)glycinamide (10-formyl THF route)
Step 1 of 1: phosphoribosylglycinamide formyltransferase 1 (EC 2.1.2.2). Genes: purN (HWQ56_06820, A0A7D5D5M6)
  N(1)-(5-phospho-beta-D-ribosyl)glycinamide + (6R)-10-formyltetrahydrofolate = N(2)-formyl-N(1)-(5-phospho-beta-D-ribosyl)glycinamide + (6S)-5,6,7,8-tetrahydrofolate + H(+) [RHEA:15053]

Sub-pathway: N(2)-formyl-N(1)-(5-phospho-D-ribosyl)glycinamide from N(1)-(5-phospho-D-ribosyl)glycinamide (formate route)
Step 1 of 1: phosphoribosylglycinamide formyltransferase 2 (EC 6.3.1.21). Genes: purT (HWQ56_05885, A0A7D5D6L0)
  N(1)-(5-phospho-beta-D-ribosyl)glycinamide + formate + ATP = N(2)-formyl-N(1)-(5-phospho-beta-D-ribosyl)glycinamide + ADP + phosphate + H(+) [RHEA:24829]

Sub-pathway: 5-amino-1-(5-phospho-D-ribosyl)imidazole from N(2)-formyl-N(1)-(5-phospho-D-ribosyl)glycinamide
Step 1 of 2: phosphoribosylformylglycinamidine synthase (EC 6.3.5.3). Genes: purL (HWQ56_05835, A0A7D5HUZ5)
  N(2)-formyl-N(1)-(5-phospho-beta-D-ribosyl)glycinamide + L-glutamine + ATP + H2O = 2-formamido-N(1)-(5-O-phospho-beta-D-ribosyl)acetamidine + L-glutamate + ADP + phosphate + H(+) [RHEA:17129]
Step 2 of 2: phosphoribosylformylglycinamidine cyclo-ligase (EC 6.3.3.1). Genes: purM (HWQ56_06825, A0A7D5D6X1)
  2-formamido-N(1)-(5-O-phospho-beta-D-ribosyl)acetamidine + ATP = 5-amino-1-(5-phospho-beta-D-ribosyl)imidazole + ADP + phosphate + H(+) [RHEA:23032]

Sub-pathway: 5-amino-1-(5-phospho-D-ribosyl)imidazole-4-carboxylate from 5-amino-1-(5-phospho-D-ribosyl)imidazole (N5-CAIR route)
Step 1 of 2: 5-(carboxyamino)imidazole ribonucleotide synthase (EC 6.3.4.18). Genes: purK (HWQ56_28335, A0A7D5DDP5)
  5-amino-1-(5-phospho-beta-D-ribosyl)imidazole + hydrogencarbonate + ATP = 5-carboxyamino-1-(5-phospho-D-ribosyl)imidazole + ADP + phosphate + 2 H(+) [RHEA:19317]
Step 2 of 2: 5-(carboxyamino)imidazole ribonucleotide mutase (EC 5.4.99.18). Genes: purE (HWQ56_28340, A0A7D5H799)
  5-carboxyamino-1-(5-phospho-D-ribosyl)imidazole + H(+) = 5-amino-1-(5-phospho-D-ribosyl)imidazole-4-carboxylate [RHEA:13193]

Sub-pathway: 5-amino-1-(5-phospho-D-ribosyl)imidazole-4-carboxamide from 5-amino-1-(5-phospho-D-ribosyl)imidazole-4-carboxylate
Step 1 of 2: phosphoribosylaminoimidazolesuccinocarboxamide synthase (EC 6.3.2.6). Genes: purC (HWQ56_23090, A0A7D5HJ03)
  5-amino-1-(5-phospho-D-ribosyl)imidazole-4-carboxylate + L-aspartate + ATP = (2S)-2-[5-amino-1-(5-phospho-beta-D-ribosyl)imidazole-4-carboxamido]succinate + ADP + phosphate + 2 H(+) [RHEA:22628]
Step 2 of 2: adenylosuccinate lyase (EC 4.3.2.2). Genes: purB (HWQ56_09585, A0A7D5D5V4)
  (2S)-2-[5-amino-1-(5-phospho-beta-D-ribosyl)imidazole-4-carboxamido]succinate = 5-amino-1-(5-phospho-beta-D-ribosyl)imidazole-4-carboxamide + fumarate [RHEA:23920]
  N(6)-(1,2-dicarboxyethyl)-AMP = fumarate + AMP [RHEA:16853]

Sub-pathway: formate from 10-formyl-5,6,7,8-tetrahydrofolate
Step 1 of 1: formyltetrahydrofolate deformylase (EC 3.5.1.10). Genes: purU (HWQ56_04210, A0A7D5D518), purU (HWQ56_26580, A0A7D5H8W9), purU (HWQ56_23650, A0A7D5HR65)
  (6R)-10-formyltetrahydrofolate + H2O = (6S)-5,6,7,8-tetrahydrofolate + formate + H(+) [RHEA:19833]

Pathway: IMP biosynthesis via de novo pathway (purine metabolism) in Pseudomonas eucalypticola.
